# 29 > 4 > 3 > 2 > 2

Organism: Solanum tuberosum
Source: MapMan bin assignment (Mercator4 v7, UniTato)

29 > 4 > 3 > 2 > 2 > 2 (4):
Soltu.DM.03G011300 Soltu.DM.05G026200 Soltu.DM.09G005200 Soltu.DM.11G004550

29 > 4 > 3 > 2 > 2 > 1 (1):
- Soltu.DM.07G022110

29 > 4 > 3 > 2 > 2 > 3 (1):
Soltu.DM.07G024410

Identifier: 29.4.3.2.2
Parent bin: Plant organogenesis > vascular system formation > phloem differentiation > sieve element formation
Child terms with annotated genes: 29 > 4 > 3 > 2 > 2 > 2 (4); 29 > 4 > 3 > 2 > 2 > 1 (1); 29 > 4 > 3 > 2 > 2 > 3 (1)
